Thiamine diphosphate biosynthesis in Micromonospora eburnea

Class: Cofactor biosynthesis. Proteins placed by automatic annotation (unreviewed entries).

Sub-pathway: 4-amino-2-methyl-5-diphosphomethylpyrimidine from 5-amino-1-(5-phospho-D-ribosyl)imidazole
Step 2 of 3: hydroxymethylpyrimidine kinase (EC 2.7.1.49); phosphooxymethylpyrimidine kinase (EC 2.7.4.7). Genes: GA0070604_5611 (A0A1C6VJ07)
  4-amino-5-hydroxymethyl-2-methylpyrimidine + ATP = 4-amino-2-methyl-5-(phosphooxymethyl)pyrimidine + ADP + H(+) [RHEA:23096]
  4-amino-2-methyl-5-(phosphooxymethyl)pyrimidine + ATP = 4-amino-2-methyl-5-(diphosphooxymethyl)pyrimidine + ADP [RHEA:19893]

Sub-pathway: thiamine phosphate from 4-amino-2-methyl-5-diphosphomethylpyrimidine and 4-methyl-5-(2-phosphoethyl)-thiazole
Step 1 of 1: thiamine phosphate synthase (EC 2.5.1.3). Genes: thiE (GA0070604_5616, A0A1C6VIP6)
  2-[(2R,5Z)-2-carboxy-4-methylthiazol-5(2H)-ylidene]ethyl phosphate + 4-amino-2-methyl-5-(diphosphooxymethyl)pyrimidine + 2 H(+) = thiamine phosphate + CO2 + diphosphate [RHEA:47844]
  4-methyl-5-(2-phosphooxyethyl)-thiazole + 4-amino-2-methyl-5-(diphosphooxymethyl)pyrimidine + H(+) = thiamine phosphate + diphosphate [RHEA:22328]
  2-(2-carboxy-4-methylthiazol-5-yl)ethyl phosphate + 4-amino-2-methyl-5-(diphosphooxymethyl)pyrimidine + 2 H(+) = thiamine phosphate + CO2 + diphosphate [RHEA:47848]

Sub-pathway: thiamine diphosphate from thiamine phosphate
Step 1 of 1: thiamine-phosphate kinase (EC 2.7.4.16). Genes: thiL (GA0070604_1273, A0A1C6TXU9)
  thiamine phosphate + ATP = thiamine diphosphate + ADP [RHEA:15913]

Not placed at a step:
Member: glycine oxidase (EC 1.4.3.19). Genes: GA0070604_5615 (A0A1C6VJW5)
  glycine + O2 + H2O = glyoxylate + H2O2 + NH4(+) [RHEA:11532]
Member: phosphomethylpyrimidine synthase (EC 4.1.99.17). Genes: thiC (GA0070604_5610, A0A1C6VJE8)
  5-amino-1-(5-phospho-beta-D-ribosyl)imidazole + S-adenosyl-L-methionine = 4-amino-2-methyl-5-(phosphooxymethyl)pyrimidine + CO + 5'-deoxyadenosine + formate + L-methionine + 3 H(+) [RHEA:24840]
Member: thiazole synthase (EC 2.8.1.10). Genes: thiG (GA0070604_5613, A0A1C6VIN5)
  [ThiS sulfur-carrier protein]-C-terminal-Gly-aminoethanethioate + 2-iminoacetate + 1-deoxy-D-xylulose 5-phosphate = [ThiS sulfur-carrier protein]-C-terminal Gly-Gly + 2-[(2R,5Z)-2-carboxy-4-methylthiazol-5(2H)-ylidene]ethyl phosphate + 2 H2O + H(+) [RHEA:26297]
